Carbon fixation in photosynthetic organisms - Paraneptunicella aestuarii
KEGG pathway paew00710
Organism: Paraneptunicella aestuarii (Prokaryotes > Bacteria > other Gammaproteobacteria > Paraneptunicella)
Genes are placed on KEGG's reference pathway by orthology. The organism may not use every step.
Class: Metabolism > Energy metabolism

[CAM (Crassulacean acid metabolism), dark (module M00168, complete in this genome)]
1) Phosphoenolpyruvate + CO2 => Oxaloacetate. Orthophosphate + Oxaloacetate <=> H2O + Phosphoenolpyruvate + CO2 (R00345, EC 4.1.1.31). Catalysed by phosphoenolpyruvate carboxylase: ppc (KIH87_01370).
2) Oxaloacetate => (S)-Malate. (S)-Malate + NAD+ <=> Oxaloacetate + NADH + H+ (R00342, EC 1.1.1.37). Catalysed by malate dehydrogenase: mdh (KIH87_03315).

[Reductive pentose phosphate cycle (Calvin cycle) (module M00165, partly present)]
1) CO2 + D-Ribulose 1,5-bisphosphate => 3-Phospho-D-glycerate. Reaction R00024. No gene is listed for this step.
2) 3-Phospho-D-glycerate => 3-Phospho-D-glyceroyl phosphate. ATP + 3-Phospho-D-glycerate <=> ADP + 3-Phospho-D-glyceroyl phosphate (R01512, EC 2.7.2.3). Catalysed by phosphoglycerate kinase: KIH87_05580.
3) 3-Phospho-D-glyceroyl phosphate => D-Glyceraldehyde 3-phosphate. D-Glyceraldehyde 3-phosphate + Orthophosphate + NAD+ <=> 3-Phospho-D-glyceroyl phosphate + NADH + H+ (R01061, EC 1.2.1.12). Catalysed by glyceraldehyde 3-phosphate dehydrogenase (phosphorylating): gap (KIH87_08860), KIH87_08895.
4) D-Glyceraldehyde 3-phosphate <=> Glycerone phosphate (R01015, EC 5.3.1.1). Catalysed by triosephosphate isomerase (TIM): tpiA (KIH87_05950).
5) D-Glyceraldehyde 3-phosphate + Glycerone phosphate => D-Fructose 1,6-bisphosphate. D-Fructose 1,6-bisphosphate <=> Glycerone phosphate + D-Glyceraldehyde 3-phosphate (R01068, EC 4.1.2.13). Catalysed by fructose-bisphosphate aldolase, class I: KIH87_05585.
6) D-Fructose 1,6-bisphosphate => D-Fructose 6-phosphate. D-Fructose 1,6-bisphosphate + H2O <=> D-Fructose 6-phosphate + Orthophosphate (R00762, EC 3.1.3.11). Catalysed by fructose-1,6-bisphosphatase I: KIH87_18890.
7) D-Fructose 6-phosphate + D-Glyceraldehyde 3-phosphate <=> D-Erythrose 4-phosphate + D-Xylulose 5-phosphate (R01067, EC 2.2.1.1). Catalysed by transketolase: KIH87_03960, KIH87_03965, tkt (KIH87_05570).
8) D-Erythrose 4-phosphate + Glycerone phosphate => Sedoheptulose 1,7-bisphosphate. Sedoheptulose 1,7-bisphosphate <=> Glycerone phosphate + D-Erythrose 4-phosphate (R01829, EC 4.1.2.13). Catalysed by fructose-bisphosphate aldolase, class I: KIH87_05585.
9) From the product of step 7: D-Erythrose 4-phosphate + D-Fructose 6-phosphate => Sedoheptulose 7-phosphate + D-Glyceraldehyde 3-phosphate. Sedoheptulose 7-phosphate + D-Glyceraldehyde 3-phosphate <=> D-Erythrose 4-phosphate + D-Fructose 6-phosphate (R08575, EC 2.2.1.2). Catalysed by transaldolase: tal (KIH87_05315).
10) From the product of step 8: Sedoheptulose 1,7-bisphosphate => Sedoheptulose 7-phosphate. Reaction R01845. No gene is listed for this step.
11) Sedoheptulose 7-phosphate + D-Glyceraldehyde 3-phosphate <=> D-Ribose 5-phosphate + D-Xylulose 5-phosphate (R01641, EC 2.2.1.1). Catalysed by transketolase: KIH87_03960, KIH87_03965, tkt.
12) D-Ribose 5-phosphate <=> D-Ribulose 5-phosphate (R01056, EC 5.3.1.6). Catalysed by ribose 5-phosphate isomerase A: rpiA (KIH87_05675).
13) From the product of step 11: D-Xylulose 5-phosphate => D-Ribulose 5-phosphate. D-Ribulose 5-phosphate <=> D-Xylulose 5-phosphate (R01529, EC 5.1.3.1). Catalysed by ribulose-phosphate 3-epimerase: rpe (KIH87_18060).
14) D-Ribulose 5-phosphate => D-Ribulose 1,5-bisphosphate. ATP + D-Ribulose 5-phosphate <=> ADP + D-Ribulose 1,5-bisphosphate (R01523, EC 2.7.1.19). Catalysed by phosphoribulokinase: KIH87_00650.

[Further reactions]
* (S)-Malate <=> Pyruvate + CO2. (S)-Malate + NADP+ <=> Pyruvate + CO2 + NADPH + H+ (R00216, EC 1.1.1.40). Catalysed by malate dehydrogenase (oxaloacetate-decarboxylating)(NADP+): KIH87_02110.

[Modules complete in this genome]
* CAM (Crassulacean acid metabolism), dark (M00168)
